Enterobactin biosynthesis in Puniceibacterium sediminis

Class: Siderophore biosynthesis. Proteins placed by automatic annotation (unreviewed entries).

Member. Genes: SAMN06265370_12050 (A0A238YVB5)
  apo-[aryl-carrier protein] + CoA = holo-[aryl-carrier protein] + adenosine 3',5'-bisphosphate + H(+) [RHEA:48404]
  apo-[peptidyl-carrier protein] + CoA = holo-[peptidyl-carrier protein] + adenosine 3',5'-bisphosphate + H(+) [RHEA:46228]
